Nucleotide excision repair - Fretibacterium fastidiosum
KEGG pathway sbr03420
Organism: Fretibacterium fastidiosum (Prokaryotes > Bacteria > Synergistota > Fretibacterium)
The steps and any description are KEGG's general ones. This genome's genes are matched to them by orthology.
Only part of this genome's gene assignments is listed here.
Class: Genetic Information Processing > Replication and repair

Nucleotide excision repair (NER) is a mechanism to recognize and repair bulky DNA damage caused by compounds, environmental carcinogens, and exposure to UV-light. In humans hereditary defects in the NER pathway are linked to at least three diseases: xeroderma pigmentosum (XP), Cockayne syndrome (CS), and trichothiodystrophy (TTD). The repair of damaged DNA involves at least 30 polypeptides within two different sub-pathways of NER known as transcription-coupled repair (TCR-NER) and global genome repair (GGR-NER). TCR refers to the expedited repair of lesions located in the actively transcribed strand of genes by RNA polymerase II (RNAP II). In GGR-NER the first step of damage recognition involves XPC-hHR23B complex together with XPE complex (in prokaryotes, uvrAB complex). The following steps of GGR-NER and TCR-NER are similar.

## Genes
SY1_11460: DNA ligase (NAD+) [K01972; EC 6.5.1.2]
SY1_17190: DNA polymerase I [K02335; EC 2.7.7.7]
SY1_23160: ATP-dependent DNA helicase UvrD/PcrA/SRS2 [K03657; EC 5.6.2.4]
SY1_09950: excinuclease ABC subunit A [K03701]
SY1_00150: excinuclease ABC subunit C [K03703]
